Organism: Fusarium proliferatum ET1. Proteins placed by automatic annotation (unreviewed entries).

Sub-pathway: L-homoserine from L-aspartate
Step 2 of 3: aspartate-semialdehyde dehydrogenase (EC 1.2.1.11). Genes: FPRO_09489 (A0A1L7VNV1)
  L-aspartate 4-semialdehyde + phosphate + NADP(+) = 4-phospho-L-aspartate + NADPH + H(+) [RHEA:24284]
Step 3 of 3: homoserine dehydrogenase (EC 1.1.1.3). Genes: FPRO_03390 (A0A1L7VAJ7)
  L-homoserine + NADP(+) = L-aspartate 4-semialdehyde + NADPH + H(+) [RHEA:15761]

Not placed at a step:
Other members. Genes: FPRO_11021 (A0A1L7VM81)

Pathway: L-methionine biosynthesis via de novo pathway (amino-acid biosynthesis) in Fusarium proliferatum ET1.
